Target: Afdn
Organism: Mus musculus (translated from human by orthology)
Evidence: text mining, prediction, high-throughput screens or automatic expansion of pathway diagrams; not curated as such by hand
Identifier: Q9QZQ1
Protein name: Afadin

Text-mined or predicted regulation:
Phosphorylation at Ser1107 by Prkacb [KEA; PMID 17570479]